Organism: Brevibacillus fluminis. Proteins placed by automatic annotation (unreviewed entries).

Sub-pathway: D-alanine from L-alanine
Step 1 of 1: alanine racemase (EC 5.1.1.1). Genes: alr (EDM56_05495, A0A3M8DTI0)
  L-alanine = D-alanine [RHEA:20249]

Pathway: D-alanine biosynthesis (amino-acid biosynthesis) in Brevibacillus fluminis.
